N(7)-methylguanine-tRNA biosynthesis in Janibacter indicus

Class: tRNA modification. Proteins placed by automatic annotation (unreviewed entries).

Member: tRNA (guanine(46)-N(7))-methyltransferase (EC 2.1.1.33). Genes: trmB (ASJ30_10420, A0A1L3MLG0)
  guanosine(46) in tRNA + S-adenosyl-L-methionine = N(7)-methylguanosine(46) in tRNA + S-adenosyl-L-homocysteine [RHEA:42708]
